One subsystem of Gut microbiome atlas model msp_0217, a genome-scale metabolic model of Bacteroides ndongoniae (metagenomic species pangenome msp_0217): 3 reactions.
The model file names no subsystems; reactions are grouped by the subsystem or pathway that their identifiers have in BiGG, VMH, KEGG or MetaCyc, so a group may be only a fragment of its pathway.

1. ATP:sulfate adenylyltransferase, EC 2.7.7.4
   ATP + Selenate ⇌ PPi + Adenylylselenate  (cytosol)

2. Selenocystathionine L-homocysteine-lyase (deaminating), EC 4.4.1.8
   H2O + Selenocystathionine → NH3 + Pyruvate + Selenohomocysteine  (cytosol)

3. Hydrogen selenide:NADP+ oxidoreductase, EC 1.8.1.-
   3 NADPH + 3 H+ + Selenite → 3 H2O + 3 NADP + Selenide  (cytosol)

Subsystem: Selenocompound metabolism